Pantothenate/CoA biosynthesis in Candidatus Methylomirabilis oxyfera

Genome GCA_000091165.1 (Other_Bacteria); 6 of 13 orthologous groups present.

- PanB, Ketopantoate hydroxymethyltransferase (COG0413; EC 2.1.2.11): DAMO_2310 (CBE69360.1, 280 aa)
  (6R)-5,10-methylene-5,6,7,8-tetrahydrofolate + 3-methyl-2-oxobutanoate + H2O = 2-dehydropantoate + (6S)-5,6,7,8-tetrahydrofolate
- PanE, Ketopantoate reductase (COG1893; EC 1.1.1.169): DAMO_3119 (CBE70192.1, 302 aa)
  (R)-pantoate + NADP(+) = 2-dehydropantoate + NADPH + H(+)
- PanC, Pantothenate synthetase (pantoate--beta-alanine ligase, AMP-forming) (COG0414; EC 6.3.2.1): DAMO_2309 (CBE69359.1, 282 aa)
  (R)-pantoate + beta-alanine + ATP = (R)-pantothenate + AMP + diphosphate + H(+)
- CoaBC, Phosphopantothenoylcysteine synthetase (COG0452; EC 4.1.1.36;EC 6.3.2.5): DAMO_2418 (CBE69467.1, 401 aa)
  N-[(R)-4-phosphopantothenoyl]-L-cysteine + H(+) = (R)-4'-phosphopantetheine + CO2; (R)-4'-phosphopantothenate + L-cysteine + CTP = N-[(R)-4-phosphopantothenoyl]-L-cysteine + CMP + diphosphate + H(+)
- CoaD, Phosphopantetheine adenylyltransferase (COG0669; EC 2.7.7.3): DAMO_1389 (CBE68449.1, 161 aa)
  (R)-4'-phosphopantetheine + ATP + H(+) = 3'-dephospho-CoA + diphosphate
- CoaE, Dephospho-CoA kinase (COG0237; EC 2.7.1.24): DAMO_2252 (CBE69302.1, 213 aa)
  3'-dephospho-CoA + ATP = ADP + CoA + H(+)
Not found in this genome: PanD (COG0853), GadA (COG0076), aPPS (COG1701), CoaA (COG1072), PanK (COG5146), PoK (COG1829), CAB4 (COG1019)
